Glycerolipid metabolism - Haemophilus influenzae 10810 (serotype b)
KEGG pathway hiu00561
Organism: Haemophilus influenzae 10810 (serotype b) (Prokaryotes > Bacteria > other Gammaproteobacteria > Haemophilus)
The steps and any description are KEGG's general ones. This genome's genes are matched to them by orthology.
Class: Metabolism > Lipid metabolism

Reactions:
- sn-Glycerol 3-phosphate => 1-Acyl-sn-glycerol 3-phosphate. sn-Glycerol 3-phosphate + Acyl-CoA <=> 1-Acyl-sn-glycerol 3-phosphate + CoA (R00851, EC 2.3.1.15). Catalysed by glycerol-3-phosphate O-acyltransferase: HIB_08800.
- 1-Acyl-sn-glycerol 3-phosphate => Phosphatidate. Phosphatidate + CoA <=> 1-Acyl-sn-glycerol 3-phosphate + Acyl-CoA (R02241, EC 2.3.1.51). Catalysed by 1-acyl-sn-glycerol-3-phosphate acyltransferase: HIB_08650.
- Glycerol => sn-Glycerol 3-phosphate. ATP + Glycerol <=> ADP + sn-Glycerol 3-phosphate (R00847, EC 2.7.1.30). Catalysed by glycerol kinase: HIB_08200.
- Acyl phosphate + sn-Glycerol 3-phosphate => 1-Acyl-sn-glycerol 3-phosphate. Acyl phosphate + sn-Glycerol 3-phosphate <=> 1-Acyl-sn-glycerol 3-phosphate + Orthophosphate (R12241, EC 2.3.1.275). Catalysed by acyl phosphate:glycerol-3-phosphate acyltransferase: HIB_03250.
- 1,2-Diacyl-sn-glycerol => Phosphatidate. ATP + 1,2-Diacyl-sn-glycerol <=> ADP + Phosphatidate (R02240, EC 2.7.1.107). Catalysed by diacylglycerol kinase (ATP): HIB_04490.
- D-Glycerate => 2-Phospho-D-glycerate. D-Glycerate + ATP <=> 2-Phospho-D-glycerate + ADP (R08572, EC 2.7.1.165). Catalysed by glycerate 2-kinase: HIB_01490.
